Organism: Crateriforma conspicua. Proteins placed by automatic annotation (unreviewed entries).

Sub-pathway: pyridoxine 5'-phosphate from D-erythrose 4-phosphate
Step 3 of 5: phosphoserine transaminase (EC 2.6.1.52). Genes: serC (Pan14r_34030, A0A5C5Y8E8)
  O-phospho-L-serine + 2-oxoglutarate = 3-phosphooxypyruvate + L-glutamate [RHEA:14329]
  4-(phosphooxy)-L-threonine + 2-oxoglutarate = (R)-3-hydroxy-2-oxo-4-phosphooxybutanoate + L-glutamate [RHEA:16573]
Step 5 of 5: pyridoxine 5'-phosphate synthase (EC 2.6.99.2). Genes: pdxJ (Pan14r_01310, A0A5C5Y007)
  3-amino-2-oxopropyl phosphate + 1-deoxy-D-xylulose 5-phosphate = pyridoxine 5'-phosphate + phosphate + 2 H2O + H(+) [RHEA:15265]

Pathway: pyridoxine 5'-phosphate biosynthesis (cofactor biosynthesis) in Crateriforma conspicua.
